Organism: Methanolobus profundi. Proteins placed by automatic annotation (unreviewed entries).

Sub-pathway: cob(II)yrinate a,c-diamide from sirohydrochlorin (anaerobic route)
Step 1 of 10: sirohydrochlorin cobaltochelatase (EC 4.99.1.3); sirohydrochlorin nickelchelatase (EC 4.99.1.11). Genes: cbiX (SAMN04488696_0232, A0A1I4NS75), cbiX (SAMN04488696_0233, A0A1I4NSV8)
  Co-sirohydrochlorin + 2 H(+) = sirohydrochlorin + Co(2+) [RHEA:15893]
  Ni-sirohydrochlorin + 2 H(+) = sirohydrochlorin + Ni(2+) [RHEA:52796]
Step 6 of 10: cobalt-precorrin-5B (C(1))-methyltransferase (EC 2.1.1.195). Genes: cbiD (SAMN04488696_1342, A0A1I4R4B3)
  Co-precorrin-5B + S-adenosyl-L-methionine = Co-precorrin-6A + S-adenosyl-L-homocysteine [RHEA:26285]
Step 8 of 10: cobalt-precorrin-6B (C(15))-methyltransferase [decarboxylating] (EC 2.1.1.196). Genes: cbiT (SAMN04488696_1272, A0A1I4QZR4)
  Co-precorrin-6B + S-adenosyl-L-methionine = Co-precorrin-7 + S-adenosyl-L-homocysteine + CO2 [RHEA:36067]
Step 10 of 10: cobyrinate a,c-diamide synthase (glutamine-hydrolyzing) (EC 6.3.5.11); Ni-sirohydrochlorin a,c-diamide synthase (EC 6.3.5.12). Genes: cbiA (SAMN04488696_1894, A0A1I4SCU3), cbiA (SAMN04488696_2715, A0A1I4UHF3)
  cob(II)yrinate + 2 L-glutamine + 2 ATP + 2 H2O = cob(II)yrinate a,c diamide + 2 L-glutamate + 2 ADP + 2 phosphate + 2 H(+) [RHEA:26289]
  Ni-sirohydrochlorin + 2 L-glutamine + 2 ATP + 2 H2O = Ni-sirohydrochlorin a,c-diamide + 2 L-glutamate + 2 ADP + 2 phosphate + 2 H(+) [RHEA:52896]

Sub-pathway: adenosylcobalamin from cob(II)yrinate a,c-diamide
Step 7 of 7: adenosylcobinamide-GDP ribazoletransferase (EC 2.7.8.26). Genes: cobS (SAMN04488696_0957, A0A1I4PWV6)
  alpha-ribazole 5'-phosphate + adenosylcob(III)inamide-GDP = adenosylcob(III)alamin 5'-phosphate + GMP + H(+) [RHEA:23560]
  alpha-ribazole + adenosylcob(III)inamide-GDP = adenosylcob(III)alamin + GMP + H(+) [RHEA:16049]

Not placed at a step:
Member: threonine-phosphate decarboxylase (EC 4.1.1.81). Genes: SAMN04488696_0960 (A0A1I4PX72)
  O-phospho-L-threonine + H(+) = (R)-1-aminopropan-2-yl phosphate + CO2 [RHEA:11492]
Other members. Genes: cobD (SAMN04488696_0959, A0A1I4PX58), SAMN04488696_1267 (A0A1I4QYF4), SAMN04488696_1266 (A0A1I4QYJ6), cobQ (SAMN04488696_1273, A0A1I4QYR9), SAMN04488696_1270 (A0A1I4QZ95), SAMN04488696_1341 (A0A1I4R3C2), cbiN (SAMN04488696_1339, A0A1I4R3P8), cbiM (SAMN04488696_1340, A0A1I4R3R9)

Pathway: adenosylcobalamin biosynthesis (cofactor biosynthesis) in Methanolobus profundi.
